Organism: Panicum hallii
Source: MapMan bin assignment (PLAZA 5.0)

Genes assigned to this bin (2):
- Pahal.2G313200
- Pahal.6G260100

MapMan bin: Chromatin organisation > post-translational histone modification > histone lysine methylation > JmjC group histone demethylase activities > histone demethylase (PKDM12)
Identifier: 12.3.3.8.8
Parent bin: Chromatin organisation > post-translational histone modification > histone lysine methylation > JmjC group histone demethylase activities
